Organism: Oryza sativa ssp. indica
Source: MapMan bin assignment (PLAZA 5.0)

Component (11):
OsR498G1222120400.01, OsR498G0306182900.01, OsR498G0815364700.01, OsR498G0204863800.01, OsR498G0306861700.01, OsR498G1222095800.01, OsR498G0305311800.01, OsR498G0306667600.01, OsR498G0714735400.01, OsR498G1018652100.01, OsR498G0713551400.01

Component (9):
OsR498G0102279000.01, OsR498G0102652200.01, OsR498G0102653200.01, OsR498G0204685400.01, OsR498G0204686400.01, OsR498G0306193300.01, OsR498G0511000000.01, OsR498G0511379100.01, OsR498G0612149700.01

Component (7):
OsR498G0203056200.01, OsR498G0917695300.01, OsR498G0815397600.01, OsR498G0816383900.01, OsR498G0305586800.01, OsR498G0613137700.01, OsR498G0409511200.01

MapMan bin: RNA biosynthesis > transcriptional regulation > NF-Y transcription factor complex
Identifier: 15.5.49
Parent bin: RNA biosynthesis > transcriptional regulation
Child terms with annotated genes: RNA biosynthesis > transcriptional regulation > NF-Y transcription factor complex > component NF-YA (11); RNA biosynthesis > transcriptional regulation > NF-Y transcription factor complex > component NF-YB (9); RNA biosynthesis > transcriptional regulation > NF-Y transcription factor complex > component NF-YC (7)
